Lipoate biosynthesis in Trichlorobacter lovleyi IAE

Genome GCF_015239775.1 (Thermodesulfobacteriota); 2 of 3 orthologous groups present.

- LipA, Lipoate synthase (COG0320; EC 2.8.1.8): FY034_RS11905 (WP_265550812.1, 281 aa)
- LplA, Lipoate-protein ligase A (COG0095; EC 6.3.1.20): FY034_RS11910 (WP_265550814.1, 275 aa)
Not found in this genome: LipB (COG0321)
